alkane oxidation

Organism: Zea mays CML277
Source: MaizeGDB_E2P2_CML277 E2P2 pathway table (computationally predicted pathway/genome database)

Steps:
1. an alkane + dioxygen + a reduced [NADPH-hemoprotein reductase] => a long-chain fatty alcohol + an oxidized [NADPH-hemoprotein reductase] + H2O (EC 1.14.14; RXN-4443)
   no enzyme is linked to this step in the database
2. a long-chain fatty alcohol + dioxygen => a fatty aldehyde + hydrogen peroxide (EC 1.1.3.20; RXN-4444)
   enzyme: long-chain-alcohol oxidase, encoded by Zm00024ab046690, Zm00024ab046700, Zm00024ab188100
3. a fatty aldehyde + NAD+ + H2O => a fatty acid + NADH + 2 H+ (EC 1.2.1.3; RXN-4142)
   enzyme: aldehyde dehydrogenase (NAD(+)), encoded by Zm00024ab193310, Zm00024ab338230, Zm00024ab388550
4. a fatty acid + dioxygen + NADPH + H+ => an ω-hydroxy fatty acid + NADP+ + H2O (EC 1.14.13; RXN-4464)
   no enzyme is linked to this step in the database
5. an ω-hydroxy fatty acid + dioxygen => an ω-oxo fatty acid + hydrogen peroxide (EC 1.1.3; RXN-4465)
   no enzyme is linked to this step in the database
6. an ω-oxo fatty acid + H2O + NAD+ => an α,ω-dicarboxylate + NADH + 2 H+ (EC 1.2.1; RXN-4466)
   no enzyme is linked to this step in the database

Genes (6): Zm00024ab046690, Zm00024ab046700, Zm00024ab188100, Zm00024ab193310, Zm00024ab338230, Zm00024ab388550

Identifier: PWY-2724
Synonyms: fatty acid ω-oxidation; alkane oxidation
Pathway class: Fatty Acid Degradation
Evidence in the reference record: experimental
References: PMID 10660617

Summary (from the reference record of this pathway):
Industrial important yeasts, such as Candida cloacae and Candida tropicalis, are capable of utilizing alkanes and long chain fatty acids as sole carbon sources for growth. Alkanes and long chain fatty acids are firstly metabolized through omega-oxidation. The methyl group at the end of the molecule (the omega carbon) is firstly oxidized to a hydroxyl group, then to an oxo group, and finally to a carboxyl group. The long chain dicarboxylates derived from omega-oxidation then enter the beta-oxidation pathway for further degradation. In Candida cloacae and Candida tropicalis, the oxidation of the omega-hydroxy group of the intermediate omega-alcohol, or omega-hydroxy fatty acid, is catalyzed by an alcohol oxidase. This differs from what is known of omega oxidation in other species including animals and certain alkane-, or fatty acid-, utilizing bacteria. In those organisms, the conversion is catalyzed by an alcohol dehydrogenase. The finding of the potential Arabidopsis homologous of the yeast alcohol oxidase suggests that plants may also operate such an omega oxidation pathway. Confirmation of the hypothesis awaits the functional characterization of the homologous and the identification of other enzymes involved in the pathway. The role of the pathway in plants is probably in wax biosynthesis, rather than in fatty acid degradation.
